Organism: Setaria italica
Source: PlantRegMap
Method: promoter scan with the factor's binding motif, no further support

Genes with the motif in their promoter (123):
Seita.4G161900, Seita.6G046600, Seita.3G341500, Seita.9G115700, Seita.6G208800, Seita.5G470700, Seita.5G244600, Seita.7G288100, Seita.1G055400, Seita.1G177500, Seita.5G264800, Seita.5G033000, Seita.7G251000, Seita.3G329300, Seita.2G213400, Seita.5G140900, Seita.4G121500, Seita.9G353400, Seita.8G066200, Seita.9G500100, Seita.8G027800, Seita.3G000700, Seita.3G129600, Seita.3G088700, Seita.1G200600,
Seita.6G233900, Seita.2G410300, Seita.2G348100, Seita.8G231900, Seita.3G238600, Seita.8G055300, Seita.2G272100, Seita.3G164300, Seita.9G492700, Seita.4G109000, Seita.2G353100, Seita.3G004800, Seita.1G353600, Seita.5G004600, Seita.1G274800, Seita.5G224600, Seita.4G062800, Seita.3G086200, Seita.1G310200, Seita.5G162100, Seita.7G209300, Seita.5G088400, Seita.2G141400, Seita.5G222000, Seita.5G238200,
Seita.1G209600, Seita.9G497700, Seita.5G142400, Seita.9G018200, Seita.3G086300, Seita.3G346700, Seita.9G140600, Seita.1G362300, Seita.2G175400, Seita.4G170100, Seita.2G071800, Seita.6G003000, Seita.3G244900, Seita.1G275300, Seita.9G140500, Seita.9G532300, Seita.9G249900, Seita.3G265300, Seita.1G091800, Seita.8G096700, Seita.5G031400, Seita.1G316900, Seita.5G374000, Seita.5G010900, Seita.1G325600,
Seita.6G148000, Seita.1G300300, Seita.5G286700, Seita.3G034800, Seita.6G022600, Seita.8G043600, Seita.9G257100, Seita.5G263400, Seita.2G346400, Seita.2G021300, Seita.3G353100, Seita.3G195200, Seita.3G071200, Seita.8G096400, Seita.2G424500, Seita.2G022000, Seita.7G248400, Seita.1G274700, Seita.2G390000, Seita.9G190000, Seita.7G045400, Seita.2G438100, Seita.9G556100, Seita.1G236600, Seita.9G252400,
Seita.6G035600, Seita.5G022100, Seita.1G228500, Seita.2G345600, Seita.9G266100, Seita.5G460900, Seita.8G008600, Seita.9G481300, Seita.7G207200, Seita.6G066900, Seita.5G221700, Seita.1G301200, Seita.9G125300, Seita.2G260700, Seita.7G121900, Seita.5G014900, Seita.1G257400, Seita.2G238400, Seita.5G297700, Seita.8G124900, Seita.5G466000, Seita.1G076000, Seita.5G369300

Regulon: Seita.7G222300 targets
